Organism: Coffea canephora
Source: MapMan bin assignment (PLAZA 5.0)

Genes assigned to this bin (3):
- Cc01_g04860
- Cc10_g12730
- Cc05_g10700

MapMan bin: Coenzyme metabolism > NAD/NADP biosynthesis > NAD kinase
Identifier: 7.9.5
Parent bin: Coenzyme metabolism > NAD/NADP biosynthesis
